Organism: Hordeum vulgare
Source: MapMan bin assignment (PLAZA 5.0)

Mercaptopyruvate sulfurtransferase (4):
Horvu_MOREX_5H01G070000, Horvu_MOREX_6H01G184000, Horvu_MOREX_6H01G183900, Horvu_MOREX_3H01G662800

Sulfur carrier protein (1):
Horvu_MOREX_5H01G134400

Adenylyltransferase (1):
Horvu_MOREX_7H01G145500

TRNA thiouridylase complex (2):
Horvu_MOREX_5H01G111700, Horvu_MOREX_5H01G355000

MapMan bin: RNA processing > RNA modification > thiolation > CTU1-URM1 pathway
Identifier: 16.5.5.1
Parent bin: RNA processing > RNA modification > thiolation
Child terms with annotated genes: RNA processing > RNA modification > thiolation > CTU1-URM1 pathway > mercaptopyruvate sulfurtransferase (MST/RDH) (4); RNA processing > RNA modification > thiolation > CTU1-URM1 pathway > sulfur carrier protein (URM1) (1); RNA processing > RNA modification > thiolation > CTU1-URM1 pathway > adenylyltransferase (CNX5) (1); RNA processing > RNA modification > thiolation > CTU1-URM1 pathway > CTU1-CTU2 tRNA thiouridylase complex (2)
